A KEGG organism pathway
Organism: Stigmatella aurantiaca (Prokaryotes > Bacteria > Myxococcota > Stigmatella)
Genes are placed on KEGG's reference pathway by orthology. The organism may not use every step.

Reactions:
O-1-Alk-1-enyl-2-acyl-sn-glycero-3-phosphoethanolamine => 1-Alkenyl-2-acylglycerol. O-1-Alk-1-enyl-2-acyl-sn-glycero-3-phosphoethanolamine + H2O <=> 1-Alkenyl-2-acylglycerol + Ethanolamine phosphate (R07381, EC 3.1.4.3). Catalysed by phospholipase C: STAUR_3495.

The pathway described above: Ether lipid metabolism - Stigmatella aurantiaca
KEGG pathway sur00565
Class: Metabolism > Lipid metabolism
